Entner-Doudoroff pathway in Leucothrix pacifica

Class: Carbohydrate metabolism. Proteins placed by automatic annotation (unreviewed entries).

Member: phosphogluconate dehydratase (EC 4.2.1.12). Genes: edd (DKW60_07330, A0A317CJV9)
  6-phospho-D-gluconate = 2-dehydro-3-deoxy-6-phospho-D-gluconate + H2O [RHEA:17277]
